Guanine degradation in Balaenoptera musculus

Class: Purine metabolism. Proteins placed by automatic annotation (unreviewed entries).

Sub-pathway: xanthine from guanine
Step 1 of 1: guanine deaminase (EC 3.5.4.3). Genes: GDA (A0A8B8XPP1)
  guanine + H2O + H(+) = xanthine + NH4(+) [RHEA:14665]
